(S)-allantoin degradation in Albidovulum aquaemixtae

Class: Nitrogen metabolism. Proteins placed by automatic annotation (unreviewed entries).

Member: ureidoglycolate lyase (EC 4.3.2.3). Genes: allA_2 (DEA8626_01021, A0A2R8B4G1)
  (S)-ureidoglycolate = urea + glyoxylate [RHEA:11304]
